Organism: Chlamydomonas reinhardtii
Source: MapMan bin assignment (PLAZA 5.0)

Genes assigned to this bin (1):
- CHLRE_12g498250v5 (ribosomal protein S17)

MapMan bin: Protein biosynthesis > ribosome biogenesis > small ribosomal subunit (SSU) > SSU proteome > component RPS17
Identifier: 17.1.3.1.19
Parent bin: Protein biosynthesis > ribosome biogenesis > small ribosomal subunit (SSU) > SSU proteome
